One subsystem of Gut microbiome atlas model msp_0605, a genome-scale metabolic model of unclassified Oscillospiraceae (metagenomic species pangenome msp_0605): 10 reactions.
The model file names no subsystems; reactions are grouped by the subsystem or pathway that their identifiers have in BiGG, VMH, KEGG or MetaCyc, so a group may be only a fragment of its pathway.

1. ATP:D-ribose 5-phosphotransferase, EC 2.7.1.15
   ATP + D-Ribose -> ADP + ribose-5-phosphate  (cytosol)

2. ATP:D-ribose-5-phosphate pyrophosphotransferase, EC 2.7.6.1
   ATP + ribose-5-phosphate -> AMP + PRPP  (cytosol)

3. D-Ribose-5-phosphate ketol-isomerase, EC 5.3.1.6
   ribose-5-phosphate <-> D-Ribulose5-phosphate  (cytosol)

4. D-Ribulose-5-phosphate 3-epimerase, EC 5.1.3.1
   D-Ribulose5-phosphate <-> D-Xylulose5-phosphate  (cytosol)

5. D-Xylulose 5-phosphate D-glyceraldehyde-3-phosphate-lyase, EC 4.1.2.9
   Phosphate + H+ + D-Xylulose5-phosphate -> H2O + Glyceraldehyde3-phosphate + Acetylphosphate  (cytosol)

6. 2-Deoxy-D-ribose-5-phosphate acetaldehyde-lyase, EC 4.1.2.4
   deoxyribose-5-phosphate <-> Acetaldehyde + Glyceraldehyde3-phosphate  (cytosol)

7. Sedoheptulose-7-phosphate:D-glyceraldehyde-3-phosphate, EC 2.2.1.1
   Glyceraldehyde3-phosphate + Sedoheptulose7-phosphate -> ribose-5-phosphate + D-Xylulose5-phosphate  (cytosol)

8. D-Ribose 1,5-phosphomutase, EC 5.4.2.2, 5.4.2.7
   Ribose 1-phosphate <-> ribose-5-phosphate  (cytosol)

9. Deoxyribokinase, EC 2.7.1.15
   ADP + deoxyribose-5-phosphate <-> ATP + Thyminose  (cytosol)

10. glycerate kinase, EC 2.7.1.31
   ATP + Glycerate -> ADP + 2-Phospho-D-glycerate  (cytosol)

Subsystem: Pentose phosphate pathway